Organism: Clostridium combesii. Proteins placed by automatic annotation (unreviewed entries).

Other members. Genes: CS538_06105 (A0A2G7HI07)

Pathway: tricarboxylic acid cycle (carbohydrate metabolism) in Clostridium combesii.
